Organism: Oropetium thomaeum
Source: MapMan bin assignment (PLAZA 5.0)

Genes assigned to this bin (1):
- Ot_Chr2_gn32550

MapMan bin: RNA processing > pre-mRNA splicing > spliceosome assembly and disassembly > RNA helicase activities > RNA helicase (Prp22)
Identifier: 16.2.7.1.7
Parent bin: RNA processing > pre-mRNA splicing > spliceosome assembly and disassembly > RNA helicase activities
